RNA degradation - Halodesulfurarchaeum formicicum HTSR1
KEGG pathway halh03018
Organism: Halodesulfurarchaeum formicicum HTSR1 (Prokaryotes > Archaea > Methanobacteriota > Halodesulfurarchaeum)
Projected from a reference pathway through KEGG orthologs, so not all of it need apply to this organism.
Class: Genetic Information Processing > Folding, sorting and degradation

## Genes
- eno (HTSR_0767): enolase; phosphopyruvate hydratase [K01689; EC 4.2.1.11]
- HTSR_1584: ribonuclease R [K12573; EC 3.1.13.1]
- HTSR_0763: ribonuclease J [K12574; EC 3.1.-.-]
- dnaK (HTSR_0969): molecular chaperone DnaK [K04043]
